A KEGG organism pathway
Organism: Acinetobacter defluvii (Prokaryotes > Bacteria > other Gammaproteobacteria > Acinetobacter)
Genes are placed on KEGG's reference pathway by orthology. The organism may not use every step.

Interactions and regulation (reference wiring, genes placed by orthology):
* adeS indirectly activates DJ533_02110 [adeA], adeB and adeC.
* DJ533_02250 [blaOXA-58] inhibits beta-Lactam antibiotics.
* beta-Lactam antibiotics inhibits ponA, mrdA, ftsI and the complex of adeJ group (adeJ, adeB, DJ533_07190 [acrB], DJ533_11345 [acrB]) + DJ533_11340 [acrA]/DJ533_13940 [acrA]/DJ533_02110 [adeA] + adeK group (adeK, adeC, DJ533_07095 [tolC], DJ533_15675 [oprM]).
* beta-Lactam antibiotics indirectly activates DJ533_08100 [ampG].
* DJ533_08100 [ampG] indirectly activates nagZ.
* DJ533_14545 [blaNDM] inhibits beta-Lactam antibiotics.
* adeR indirectly activates DJ533_02110 [adeA], adeB and adeC.

Genes:
* DJ533_08100: AmpG family muropeptide MFS transporter [K08218]
* nagZ (DJ533_16330): beta-N-acetylhexosaminidase [K01207; EC 3.2.1.52]
* DJ533_11340: efflux RND transporter periplasmic adaptor subunit [K03585]
* DJ533_13940: efflux RND transporter periplasmic adaptor subunit [K03585]
* DJ533_07190: multidrug efflux RND transporter permease subunit [K18138]
* DJ533_11345: efflux RND transporter permease subunit [K18138]
* adeJ (DJ533_13945): multidrug efflux RND transporter permease subunit AdeJ [K18138]
* adeK (DJ533_13950): multidrug efflux RND transporter AdeIJK outer membrane channel subunit AdeK [K18139]
* DJ533_15675: efflux transporter outer membrane subunit [K18139]
* adeS (DJ533_02120): two-component sensor histidine kinase AdeS [K18143; EC 2.7.13.3]
* adeR (DJ533_02115): efflux system DNA-binding response regulator AdeR [K18144]
* DJ533_02110: efflux RND transporter periplasmic adaptor subunit [K18145]
* adeB (DJ533_02105): AdeB/AdeJ family multidrug efflux RND transporter permease subunit [K18146]
* adeC (DJ533_02100): AdeC/AdeK/OprM family multidrug efflux complex outer membrane factor [K18147]
* DJ533_07095: TolC family protein [K12340]
* ponA (DJ533_03770): penicillin-binding protein PBP1a [K05366; EC 2.4.99.28, 3.4.16.4]
* mrdA (DJ533_14630): penicillin-binding protein 2 [K05515; EC 3.4.16.4]
* ftsI (DJ533_17560): penicillin-binding protein PBP3 [K03587; EC 3.4.16.4]
* DJ533_14545: subclass B1 metallo-beta-lactamase NDM-1 [K18780; EC 3.5.2.6]
* DJ533_02250: carbapenem-hydrolyzing class D beta-lactamase OXA-58 [K18972; EC 3.5.2.6]

Name of this pathway: beta-Lactam resistance - Acinetobacter defluvii
KEGG pathway adv01501
Class: Human Diseases > Drug resistance: antimicrobial

Modules complete in this genome:
* Multidrug resistance, efflux pump AdeABC (M00649)
* Carbapenem resistance (M00851)
